Propanoate degradation in Hydrocarboniphaga daqingensis

Class: Organic acid metabolism. Proteins placed by automatic annotation (unreviewed entries).

Member: aconitate hydratase (EC 4.2.1.3); 2-methylisocitrate dehydratase (EC 4.2.1.99). Genes: SAMN04488068_3217 (A0A1M5RUP8)
  citrate = D-threo-isocitrate [RHEA:10336]
  (2S,3R)-3-hydroxybutane-1,2,3-tricarboxylate = 2-methyl-cis-aconitate + H2O [RHEA:17941]
Member: methylisocitrate lyase (EC 4.1.3.30). Genes: prpB (SAMN04488068_3346, A0A1M5S630)
  (2S,3R)-3-hydroxybutane-1,2,3-tricarboxylate = pyruvate + succinate [RHEA:16809]
